A KEGG organism pathway
Organism: Tenuifilum thalassicum (Prokaryotes > Bacteria > Bacteroidota > Tenuifilum)
Genes are placed on KEGG's reference pathway by orthology. The organism may not use every step.

Reaction sequence 1:
Step 1: L-Proline => (S)-1-Pyrroline-5-carboxylate. L-Proline + Quinone <=> (S)-1-Pyrroline-5-carboxylate + Hydroquinone (R01253, EC 1.5.5.2). Catalysed by proline dehydrogenase: FHG85_02775, FHG85_03695.
Step 2: (S)-1-Pyrroline-5-carboxylate <=> L-Glutamate 5-semialdehyde. L-Glutamate 5-semialdehyde <=> (S)-1-Pyrroline-5-carboxylate + H2O (R03314). Non-enzymatic.
Step 3: L-Glutamate 5-semialdehyde => L-Glutamate. L-Glutamate 5-semialdehyde + NADP+ + H2O <=> L-Glutamate + NADPH + H+ (R13148, EC 1.2.1.88). Catalysed by 1-pyrroline-5-carboxylate dehydrogenase: pruA (FHG85_09185).

Reaction sequence 2 (genes listed for only part of it):
Step 1: L-Arginine => Agmatine. L-Arginine <=> Agmatine + CO2 (R00566, EC 4.1.1.19). Catalysed by arginine decarboxylase: speA (FHG85_08870).
Step 2: Agmatine => Putrescine. Agmatine + H2O <=> Putrescine + Urea (R01157, EC 3.5.3.11). Catalysed by agmatinase: speB (FHG85_06005).
Step 3: New starting compound: S-Adenosyl-L-methionine => S-Adenosylmethioninamine. Reaction R00178. No gene is listed for this step.
Step 4: S-Adenosylmethioninamine + Putrescine => Spermidine. Reaction R01920. No gene is listed for this step.

Further reactions:
- L-Ornithine <=> L-Glutamate 5-semialdehyde. L-Ornithine + 2-Oxoglutarate <=> L-Glutamate 5-semialdehyde + L-Glutamate (R00667, EC 2.6.1.13). Catalysed by ornithine--oxo-acid transaminase: rocD (FHG85_04845).
- 4-Guanidinobutanamide => 4-Guanidinobutanoate. 4-Guanidinobutanamide + H2O <=> 4-Guanidinobutanoate + Ammonia (R03180, EC 3.5.1.4). Catalysed by amidase: FHG85_01705.
- Putrescine => N-Acetylputrescine. Acetyl-CoA + Putrescine <=> CoA + N-Acetylputrescine (R01154, EC 2.3.1.57). Catalysed by diamine N-acetyltransferase: FHG85_03420.
- N1-(3-Aminopropyl)agmatine => Urea + Spermidine. N1-(3-Aminopropyl)agmatine + H2O <=> Spermidine + Urea (R10347, EC 3.5.3.24). Catalysed by N1-aminopropylagmatine ureohydrolase: speB.
- L-Glutamate 5-semialdehyde => L-Glutamate. L-Glutamate 5-semialdehyde + NAD+ + H2O <=> L-Glutamate + NADH + H+ (R00245, EC 1.2.1.88). Catalysed by 1-pyrroline-5-carboxylate dehydrogenase: pruA.
- (S)-1-Pyrroline-5-carboxylate => L-Glutamate. (S)-1-Pyrroline-5-carboxylate + NAD+ + 2 H2O <=> L-Glutamate + NADH + H+ (R00707, EC 1.2.1.88). Catalysed by 1-pyrroline-5-carboxylate dehydrogenase: pruA.
- Hydroxyproline => (S)-1-Pyrroline-5-carboxylate. Hydroxyproline <=> (S)-1-Pyrroline-5-carboxylate + H2O (R11819, EC 4.2.1.172). Catalysed by trans-4-hydroxy-L-proline dehydratase: FHG85_12835.
- L-4-Hydroxyglutamate semialdehyde => L-erythro-4-Hydroxyglutamate. L-erythro-4-Hydroxyglutamate + NADH + H+ <=> L-4-Hydroxyglutamate semialdehyde + NAD+ + H2O (R05051, EC 1.2.1.88). Catalysed by 1-pyrroline-5-carboxylate dehydrogenase: pruA.
- L-erythro-4-Hydroxyglutamate => (4R)-4-Hydroxy-2-oxoglutarate. L-erythro-4-Hydroxyglutamate + 2-Oxoglutarate <=> (4R)-4-Hydroxy-2-oxoglutarate + L-Glutamate (R05052, EC 2.6.1.1). Catalysed by aspartate aminotransferase: FHG85_11725, FHG85_07780.
- L-1-Pyrroline-3-hydroxy-5-carboxylate => L-erythro-4-Hydroxyglutamate. L-1-Pyrroline-3-hydroxy-5-carboxylate + NAD+ + 2 H2O <=> L-erythro-4-Hydroxyglutamate + NADH + H+ (R04444, EC 1.2.1.88). Catalysed by 1-pyrroline-5-carboxylate dehydrogenase: pruA.
- L-1-Pyrroline-3-hydroxy-5-carboxylate => L-erythro-4-Hydroxyglutamate. L-1-Pyrroline-3-hydroxy-5-carboxylate + NADP+ + 2 H2O <=> L-erythro-4-Hydroxyglutamate + NADPH + H+ (R04445, EC 1.2.1.88). Catalysed by 1-pyrroline-5-carboxylate dehydrogenase: pruA.

The pathway described above: Arginine and proline metabolism - Tenuifilum thalassicum
KEGG pathway ttz00330
Class: Metabolism > Amino acid metabolism

Modules complete in this genome:
- Proline degradation, proline => glutamate (M00970)
